EMBL GEMs Azotobacter vinelandii CA: Lysine metabolism
Organism: Azotobacter vinelandii CA
16 reactions and 8 genes.
The model file names no subsystems; reactions are grouped by the subsystem or pathway that their identifiers have in BiGG, VMH, KEGG or MetaCyc, so a group may be only a fragment of its pathway.

1. Lysine oxygenase, EC 1.13.12.2
   L-Lysine + O2 => CO2 + H+ + H2O + 5-Aminopentanamide  (cytosol)

2. APENTAMAH, EC 3.5.1.30
   H2O + 5-Aminopentanamide => 5-Aminopentanoate + Ammonia  (cytosol)
   Genes: ACZ5DL_RS04765

3. 5-aminopentanoate:2-oxoglutarate aminotransferase, EC 2.6.1.48
   2-Oxoglutarate + 5-Aminopentanoate <=> L-Glutamate + 5-Oxopentanoate  (cytosol)
   Genes: gabT

4. 2 aminoadipate transaminase, EC 2.6.1.39
   L-Glutamate + 2 Oxoadipate <=> 2-Oxoglutarate + L 2 Aminoadipate  (cytosol)

5. Glutarate-semialdehyde:NAD+ oxidoreductase, EC 1.2.1.20
   H2O + NAD+ + 5-Oxopentanoate => 2 H+ + NADH + Glutarate  (cytosol)
   Genes: ACZ5DL_RS18210 or gabD

6. Glutaryl-CoA synthetase, EC 6.2.1.6
   ATP + CoA + Glutarate => ADP + Phosphate + Glutaryl-CoA  (cytosol)
   Genes: sucD

7. Glutaryl-CoA dehydrogenase (citosol), EC 1.3.99.7
   FAD + H+ + Glutaryl-CoA => Crotonoyl-CoA + CO2 + FADH2  (cytosol)
   Genes: ACZ5DL_RS11990

8. Lysine racemase, EC 5.1.1.9
   L-Lysine <=> D-Lysine  (cytosol)

9. D Lysinepyruvate aminotransferase
   Pyruvate + D-Lysine <=> D-Alanine + 6-Amino-2-oxohexanoate  (cytosol)

10. PPD2CSPp spontaneous cyclization reaction
   6-Amino-2-oxohexanoate <=> H2O + Delta1-Piperideine-2-carboxylate  (cytosol)

11. L PipecolateNADP 2 oxidoreductase, EC 1.5.1.21
   H+ + NADPH + Delta1-Piperideine-2-carboxylate => NADP+ + L-Pipecolate  (cytosol)

12. L Pipecolateoxygen 1 6 oxidoreductase, EC 1.5.3.7
   O2 + L-Pipecolate => H+ + Hydrogen peroxide + 2,3,4,5-Tetrahydropyridine-2-carboxylate  (cytosol)

13. AAPSAS, EC 1.2.1.31, 1.4.1.18
   H+ + H2O + 2,3,4,5-Tetrahydropyridine-2-carboxylate <=> L 2 Aminoadipate 6 semialdehyde  (cytosol)

14. L-aminoadipate-semialdehyde dehydrogenase (NADH), EC 1.2.1.31
   H2O + NAD+ + L 2 Aminoadipate 6 semialdehyde => 2 H+ + NADH + L 2 Aminoadipate  (cytosol)

15. 2 Oxoadipatelipoamde 2 oxidoreductase decarboxylating and acceptor succinylating, EC 1.2.4.2
   H+ + 2 Oxoadipate + Lipoamide => CO2 + S-Glutaryldihydrolipoamide  (cytosol)
   Genes: sucB

16. Glutaryl CoAdihydrolipoamide S succinyltransferase, EC 2.3.1.61
   CoA + S-Glutaryldihydrolipoamide => Dihydrolipoamide + Glutaryl-CoA  (cytosol)
   Genes: ACZ5DL_RS09735